# Photosynthesis > photophosphorylation > photosystem I > PS-I complex > component PsaG

Organism: Aquilegia oxysepala
Source: MapMan bin assignment (PLAZA 5.0)

Genes assigned to this bin (1):
- Aqoxy4G02265

Identifier: 1.1.4.2.7
Parent bin: Photosynthesis > photophosphorylation > photosystem I > PS-I complex
